Organism: Virgisporangium aurantiacum. Proteins placed by automatic annotation (unreviewed entries).

Sub-pathway: L-ectoine from L-aspartate 4-semialdehyde
Step 3 of 3: ectoine synthase (EC 4.2.1.108). Genes: ectC (Vau01_097640, A0A8J4E5M6)
  (2S)-4-acetamido-2-aminobutanoate = L-ectoine + H2O [RHEA:17281]

Pathway: ectoine biosynthesis (amine and polyamine biosynthesis) in Virgisporangium aurantiacum.
